Terpenoid backbone biosynthesis in unclassified Blautia (metagenomic species pangenome msp_0272)
Subsystem of Gut microbiome atlas model msp_0272, a genome-scale metabolic model of unclassified Blautia (metagenomic species pangenome msp_0272). It holds 16 reactions.
The model file names no subsystems; reactions are grouped by the subsystem or pathway that their identifiers have in BiGG, VMH, KEGG or MetaCyc, so a group may be only a fragment of its pathway.

reaction | equation | compartment | EC | gene rule | PMID
rxn01500: (R)-Mevalonate:NAD+ oxidoreductase (CoA-acetylating) | 2 NAD + CoA + Mevalonic acid ⇌ 2 NADH + 2 H+ + HMG-CoA | cytosol | 1.1.1.88 | - | -
rxn02322: ATP:(R)-5-phosphomevalonate phosphotransferase | ATP + 5-phosphomevalonate ⇌ ADP + 5-diphosphomevalonate | cytosol | 2.7.4.2 | - | -
rxn00829: ATP:(R)-5-diphosphomevalonate carboxy-lyase (dehydrating) | ATP + 5-diphosphomevalonate → ADP + Phosphate + CO2 + Isopentenyldiphosphate | cytosol | 4.1.1.33 | - | -
rxn00830: Isopentenyl-diphosphate delta3-delta2-isomerase | Isopentenyldiphosphate ⇌ DMAPP | cytosol | 5.3.3.2 | - | -
rxn01213: Dimethylallyl-diphosphate:isopentenyl-diphosphate | Isopentenyldiphosphate + DMAPP → PPi + Geranyldiphosphate | cytosol | 2.5.1.1, 2.5.1.10, 2.5.1.29 | - | -
rxn01466: Geranyl-diphosphate:isopentenyl-diphosphate geranyltrans-transferase | Isopentenyldiphosphate + Geranyldiphosphate → PPi + Farnesyldiphosphate | cytosol | 2.5.1.1, 2.5.1.10, 2.5.1.29 | - | -
rxn01486: trans,trans-Farnesyl-diphosphate:isopentenyl-diphosphate | Isopentenyldiphosphate + Farnesyldiphosphate → PPi + Geranylgeranyl diphosphate | cytosol | 2.5.1.29 | - | -
rxn10785: decaprenyl synthase | 7 Isopentenyldiphosphate + Farnesyldiphosphate → 7 PPi + all trans Decaprenyl diphosphate | cytosol | 2.5.1.91 | - | -
rxn04308: di-trans,poly-cis-Decaprenyl-diphosphate:isopentenyl-diphosphate | 7 Isopentenyldiphosphate + trans,trans,cis-Geranylgeranyl diphosphate → 7 PPi + Bactoprenyl diphosphate | cytosol | 2.5.1.31 | - | -
rxn03907: CTP: 2-C-Methyl-D-erythritol 4-phosphate cytidylyltransferase | CTP + 2-C-methyl-D-erythritol4-phosphate ⇌ PPi + 4--cytidine5-diphospho-2-C-methyl-D-erythritol | cytosol | 2.7.7.60 | - | -
rxn03908: ATP: 4-(Cytidine 5'-diphospho)-2-C-methyl-D-erythritol | ATP + 4--cytidine5-diphospho-2-C-methyl-D-erythritol ⇌ ADP + 2-phospho-4--cytidine5-diphospho-2-C-methyl-D-erythritol | cytosol | 2.7.1.148 | - | -
rxn03910: 2-Phospho-4-(cytidine 5'-diphospho)-2-C-methyl-D-erythritol | CMP + 2-C-methyl-D-erythritol2-4-cyclodiphosphate → 2-phospho-4--cytidine5-diphospho-2-C-methyl-D-erythritol | cytosol | 4.6.1.12 | - | -
rxn03958: 1-Deoxy-D-xylulose-5-phosphate isomeroreductase | NADP + 2-C-methyl-D-erythritol4-phosphate ⇌ NADPH + H+ + 1-deoxy-D-xylulose5-phosphate | cytosol | 1.1.1.267 | - | -
rxn14070: (E)-4-hydroxy-3-methylbut-2-en-1-yl-diphosphate:oxidized ferredoxinoxidoreductase (hydrating) | 2-C-methyl-D-erythritol2-4-cyclodiphosphate + 2 Reducedferredoxin ⇌ H2O + 1-Hydroxy-2-methyl-2-butenyl 4-diphosphate + 2 Oxidizedferredoxin | cytosol | 1.17.7.1 | - | -
rxn04113: isopentenyl-diphosphate:NAD(P)+ oxidoreductase | NADPH + H+ + 1-Hydroxy-2-methyl-2-butenyl 4-diphosphate → H2O + NADP + Isopentenyldiphosphate | cytosol | 1.17.1.2 | - | -
rxn08352: 1-hydroxy-2-methyl-2-(E)-butenyl 4-diphosphate reductase (dmpp) | NADH + H+ + 1-Hydroxy-2-methyl-2-butenyl 4-diphosphate → H2O + NAD + DMAPP | cytosol | 1.17.1.2 | - | -